A KEGG organism pathway
Organism: Beta vulgaris (sugar beet) (Eukaryotes > Plants > Eudicots > Goosefoot family)
The steps and any description are KEGG's general ones. This genome's genes are matched to them by orthology.

## Reactions
  2-Oxo-3-hydroxy-4-phosphobutanoate <=> O-Phospho-4-hydroxy-L-threonine. O-Phospho-4-hydroxy-L-threonine + 2-Oxoglutarate <=> 2-Oxo-3-hydroxy-4-phosphobutanoate + L-Glutamate (R05085, EC 2.6.1.52). Catalysed by phosphoserine aminotransferase: 104895208.
  Pyridoxine phosphate => Pyridoxal phosphate. Pyridoxine phosphate + Oxygen <=> Hydrogen peroxide + Pyridoxal phosphate (R00278, EC 1.4.3.5). Catalysed by pyridoxamine 5'-phosphate oxidase: 104907968; pyridoxal 5'-phosphate synthase / NAD(P)H-hydrate epimerase: 104891446.
  D-Ribose 5-phosphate + D-Glyceraldehyde 3-phosphate + L-Glutamine => Pyridoxal phosphate. D-Ribose 5-phosphate + D-Glyceraldehyde 3-phosphate + L-Glutamine <=> Pyridoxal phosphate + L-Glutamate + 3 H2O + Orthophosphate (R10089, EC 4.3.3.6). Catalysed by pyridoxal 5'-phosphate synthase pdxS subunit: LOC104904673 (104904673), LOC104899952 (104899952); pyridoxal 5'-phosphate synthase pdxT subunit: 104903251.
  O-Phospho-4-hydroxy-L-threonine => 4-Hydroxy-L-threonine. O-Phospho-4-hydroxy-L-threonine + H2O <=> 4-Hydroxy-L-threonine + Orthophosphate (R05086, EC 4.2.3.1). Catalysed by threonine synthase: 104899204.
  Pyridoxine <=> Pyridoxal. Pyridoxine + NADP+ <=> Pyridoxal + NADPH + H+ (R01708, EC 1.1.1.65). Catalysed by pyridoxine 4-dehydrogenase: LOC104883356 (104883356).
  Pyridoxal => Pyridoxal phosphate. ATP + Pyridoxal <=> ADP + Pyridoxal phosphate (R00174, EC 2.7.1.35). Catalysed by pyridoxine kinase: 104906695.
  Pyridoxal phosphate => Pyridoxal. Pyridoxal phosphate + H2O <=> Pyridoxal + Orthophosphate (R00173, EC 3.1.3.74). Catalysed by pyridoxal phosphate phosphatase PHOSPHO2: 104903665, 104903666, 104903667, 104883679.
  Pyridoxine <=> Pyridoxal. Pyridoxine + Oxygen <=> Pyridoxal + Hydrogen peroxide (R01711, EC 1.4.3.5). Catalysed by pyridoxamine 5'-phosphate oxidase: 104907968; pyridoxal 5'-phosphate synthase / NAD(P)H-hydrate epimerase: 104891446.
  Pyridoxine => Pyridoxine phosphate. ATP + Pyridoxine <=> ADP + Pyridoxine phosphate (R01909, EC 2.7.1.35). Catalysed by pyridoxine kinase: 104906695.
  Pyridoxine phosphate => Pyridoxine. Pyridoxine + Orthophosphate <=> Pyridoxine phosphate + H2O (R01911, EC 3.1.3.74). Catalysed by pyridoxal phosphate phosphatase PHOSPHO2: 104903665, 104903666, 104903667, 104883679.
  Pyridoxamine phosphate => Pyridoxal phosphate. Pyridoxamine phosphate + H2O + Oxygen <=> Pyridoxal phosphate + Ammonia + Hydrogen peroxide (R00277, EC 1.4.3.5). Catalysed by pyridoxamine 5'-phosphate oxidase: 104907968; pyridoxal 5'-phosphate synthase / NAD(P)H-hydrate epimerase: 104891446.
  Pyridoxamine <=> Pyridoxal. Pyridoxamine + H2O + Oxygen <=> Pyridoxal + Ammonia + Hydrogen peroxide (R01710, EC 1.4.3.5). Catalysed by pyridoxamine 5'-phosphate oxidase: 104907968; pyridoxal 5'-phosphate synthase / NAD(P)H-hydrate epimerase: 104891446.
  Pyridoxamine => Pyridoxamine phosphate. ATP + Pyridoxamine <=> ADP + Pyridoxamine phosphate (R02493, EC 2.7.1.35). Catalysed by pyridoxine kinase: 104906695.
  Pyridoxamine phosphate => Pyridoxamine. Pyridoxamine + Orthophosphate <=> Pyridoxamine phosphate + H2O (R02494, EC 3.1.3.74). Catalysed by pyridoxal phosphate phosphatase PHOSPHO2: 104903665, 104903666, 104903667, 104883679.

Name of this pathway: Vitamin B6 metabolism - Beta vulgaris (sugar beet)
KEGG pathway bvg00750
Class: Metabolism > Metabolism of cofactors and vitamins

## Modules complete in this genome
  Pyridoxal phosphate biosynthesis, R5P + glyceraldehyde-3P + glutamine => pyridoxal-P (M00916)
